A KEGG organism pathway
Organism: Mycolicibacterium aichiense (Prokaryotes > Bacteria > Actinomycetota > Mycolicibacterium)
Derived from the reference map by orthology, which does not show that the pathway is active here.

[Genes]
mfd (MAIC_10430): transcription-repair-coupling factor [K03723; EC 5.6.2.4]
uvrA_1 (MAIC_21610): excinuclease ABC subunit A [K03701]
uvrA_2 (MAIC_31730): UvrABC system protein A [K03701]
uvrB (MAIC_31880): UvrABC system protein B [K03702]
uvrC (MAIC_23870): UvrABC system protein C [K03703]
pcrA (MAIC_09400): DNA helicase [K03657; EC 5.6.2.4]
MAIC_13780: ATP-dependent DNA helicase [K03657; EC 5.6.2.4]
MAIC_13830: DNA helicase [K03657; EC 5.6.2.4]
MAIC_47570: hypothetical protein [K03657; EC 5.6.2.4]
MAIC_31960: DNA polymerase I [K02335; EC 2.7.7.7]
ligA (MAIC_17430): DNA ligase A [K01972; EC 6.5.1.2]
MAIC_08160: helicase [K10843; EC 5.6.2.4]

This pathway is Nucleotide excision repair - Mycolicibacterium aichiense.
KEGG pathway maic03420
Class: Genetic Information Processing > Replication and repair
